# Riboflavin metabolism - Pyruvatibacter mobilis
KEGG pathway pmob00740
Organism: Pyruvatibacter mobilis (Prokaryotes > Bacteria > Alphaproteobacteria > Pyruvatibacter)
Genes are placed on KEGG's reference pathway by orthology. The organism may not use every step.
Class: Metabolism > Metabolism of cofactors and vitamins

[Riboflavin biosynthesis, plants and bacteria, GTP => riboflavin/FMN/FAD (module M00125, partly present)]
(1) GTP => 2,5-Diamino-6-(5-phospho-D-ribosylamino)pyrimidin-4(3H)-one. GTP + 4 H2O <=> Formate + 2,5-Diamino-6-(5-phospho-D-ribosylamino)pyrimidin-4(3H)-one + 2 Orthophosphate (R00425, EC 3.5.4.25). Catalysed by 3,4-dihydroxy 2-butanone 4-phosphate synthase / GTP cyclohydrolase II: ribB (HG718_05885).
(2) 2,5-Diamino-6-(5-phospho-D-ribosylamino)pyrimidin-4(3H)-one => 5-Amino-6-(5'-phosphoribosylamino)uracil. 2,5-Diamino-6-(5-phospho-D-ribosylamino)pyrimidin-4(3H)-one + H2O <=> 5-Amino-6-(5'-phosphoribosylamino)uracil + Ammonia (R03459, EC 3.5.4.26). Catalysed by diaminohydroxyphosphoribosylaminopyrimidine deaminase / 5-amino-6-(5-phosphoribosylamino)uracil reductase: ribD (HG718_05875).
(3) 5-Amino-6-(5'-phosphoribosylamino)uracil => 5-Amino-6-(5'-phospho-D-ribitylamino)uracil. 5-Amino-6-(5'-phospho-D-ribitylamino)uracil + NADP+ <=> 5-Amino-6-(5'-phosphoribosylamino)uracil + NADPH + H+ (R03458, EC 1.1.1.193). Catalysed by diaminohydroxyphosphoribosylaminopyrimidine deaminase / 5-amino-6-(5-phosphoribosylamino)uracil reductase: ribD.
(4) 5-Amino-6-(5'-phospho-D-ribitylamino)uracil => 5-Amino-6-(1-D-ribitylamino)uracil. Reaction R07280. No gene is listed for this step.
(5) New starting compound: D-Ribulose 5-phosphate => L-3,4-Dihydroxybutan-2-one 4-phosphate. D-Ribulose 5-phosphate <=> L-3,4-Dihydroxybutan-2-one 4-phosphate + Formate (R07281, EC 4.1.99.12). Catalysed by 3,4-dihydroxy 2-butanone 4-phosphate synthase / GTP cyclohydrolase II: ribB.
(6) 5-Amino-6-(1-D-ribitylamino)uracil + L-3,4-Dihydroxybutan-2-one 4-phosphate => 6,7-Dimethyl-8-(D-ribityl)lumazine. 5-Amino-6-(1-D-ribitylamino)uracil + L-3,4-Dihydroxybutan-2-one 4-phosphate <=> 6,7-Dimethyl-8-(D-ribityl)lumazine + 2 H2O + Orthophosphate (R04457, EC 2.5.1.78). Catalysed by 6,7-dimethyl-8-ribityllumazine synthase: HG718_05890.
(7) 6,7-Dimethyl-8-(D-ribityl)lumazine => Riboflavin. 2 6,7-Dimethyl-8-(D-ribityl)lumazine <=> Riboflavin + 5-Amino-6-(1-D-ribitylamino)uracil (R00066, EC 2.5.1.9). Catalysed by riboflavin synthase: HG718_05880.
(8) Riboflavin => FMN. ATP + Riboflavin <=> ADP + FMN (R00549, EC 2.7.1.26). Catalysed by riboflavin kinase / FMN adenylyltransferase: HG718_10470.
(9) FMN => FAD. ATP + FMN <=> Diphosphate + FAD (R00161, EC 2.7.7.2). Catalysed by riboflavin kinase / FMN adenylyltransferase: HG718_10470.
